Nutrient uptake > transition metal homeostasis > transport > metal cation transporter (NRAMP)
Marchantia polymorpha, MapMan bin assignment (MapMan store resource 538)

Identifier: 25.4.4.12
Parent bin: Nutrient uptake > transition metal homeostasis > transport

Genes assigned to this bin (1):
- mapoly0115s0033
